One subsystem of AGORA2 Murdochiella massiliensis CSUR P1987, a genome-scale metabolic model of Murdochiella massiliensis CSUR P1987, version 2.01: 6 reactions and 3 genes.
Reactions are grouped by the subsystem they have in other AGORA2 strains.

1. 5-Nucleotidase (IMP), EC 3.1.3.5, 3.1.3.99
   Water + IMP → Inosine + hydrogenphosphate  (cytoplasm)
   Genes: BN3910_RS03305

2. Purine-Nucleoside Phosphorylase (Inosine), EC 2.4.2.1, 2.4.2.15
   Inosine + hydrogenphosphate ⇌ Hypoxanthine + alpha-D-Ribose 1-phosphate  (cytoplasm)
   Genes: BN3910_RS00290 or BN3910_RS00695

3. Purine-Nucleoside Phosphorylase (Deoxyinosine), EC 2.4.2.1, 2.4.2.4
   Deoxyinosine + hydrogenphosphate ⇌ 2-Deoxy-D-ribose 1-phosphate + Hypoxanthine  (cytoplasm)
   Genes: BN3910_RS00290 or BN3910_RS00695

4. Purine-Nucleoside Phosphorylase (Deoxyadenosine), EC 2.4.2.1
   2-deoxyadenosine + hydrogenphosphate ⇌ 2-Deoxy-D-ribose 1-phosphate + Adenine  (cytoplasm)
   Genes: BN3910_RS00695 or BN3910_RS00290

5. Purine-Nucleoside Phosphorylase (Deoxyguanosine), EC 2.4.2.1, 2.4.2.4
   Deoxyguanosine + hydrogenphosphate ⇌ 2-Deoxy-D-ribose 1-phosphate + Guanine  (cytoplasm)
   Genes: BN3910_RS00290 or BN3910_RS00695

6. Purine-Nucleoside Phosphorylase (Guanosine), EC 2.4.2.1, 2.4.2.15
   Guanosine + hydrogenphosphate ⇌ Guanine + alpha-D-Ribose 1-phosphate  (cytoplasm)
   Genes: BN3910_RS00290 or BN3910_RS00695

Genes: BN3910_RS03305, BN3910_RS00695, BN3910_RS00290

Subsystem: Purine catabolism